Organism: Actinidia chinensis
Source: MapMan bin assignment (PLAZA 5.0)

Subgroup 1 (1):
Actinidia25240

Subgroup 2 (2):
Actinidia17141, Actinidia22865

Cytosolic (2):
Actinidia01071, Actinidia18514

MapMan bin: Lipid metabolism > glycerolipid biosynthesis > triacylglycerol > acyl-CoA:diacylglycerol acyltransferase activities
Identifier: 5.2.3.1
Parent bin: Lipid metabolism > glycerolipid biosynthesis > triacylglycerol
Child terms with annotated genes: Lipid metabolism > glycerolipid biosynthesis > triacylglycerol > acyl-CoA:diacylglycerol acyltransferase activities > acyl-CoA:diacylglycerol acyltransferase (DGAT1) (1); Lipid metabolism > glycerolipid biosynthesis > triacylglycerol > acyl-CoA:diacylglycerol acyltransferase activities > acyl-CoA:diacylglycerol acyltransferase (DGAT2) (2); Lipid metabolism > glycerolipid biosynthesis > triacylglycerol > acyl-CoA:diacylglycerol acyltransferase activities > cytosolic acyl-CoA:diacylglycerol acyltransferase (DGAT3) (2)
